One subsystem of EMBL GEMs Pseudoxanthomonas suwonensis J1, a genome-scale metabolic model of Pseudoxanthomonas suwonensis J1: 20 reactions and 20 genes.
The model file names no subsystems; reactions are grouped by the subsystem or pathway that their identifiers have in BiGG, VMH, KEGG or MetaCyc, so a group may be only a fragment of its pathway.

reaction | equation | compartment | EC | gene rule | PMID
3-deoxy-D-arabino-heptulosonate 7-phosphate synthetase | D-Erythrose 4-phosphate + H2O + Phosphoenolpyruvate → 2-Dehydro-3-deoxy-D-arabino-heptonate 7-phosphate + Phosphate | cytosol | 2.5.1.54 | WP_052631099.1 | -
3-dehydroquinate synthase | 2-Dehydro-3-deoxy-D-arabino-heptonate 7-phosphate → 3-Dehydroquinate + Phosphate | cytosol | 4.2.3.4 | WP_052632739.1 | -
3-dehydroquinate dehydratase, irreversible | 3-Dehydroquinate → 3-Dehydroshikimate + H2O | cytosol | 4.2.1.10 | WP_052631106.1 | -
Shikimate dehydrogenase | 3-Dehydroshikimate + H+ + NADPH ⇌ NADP+ + Shikimate | cytosol | 1.1.1.282 | WP_052631884.1 | -
Shikimate kinase | ATP + Shikimate → ADP + H+ + Shikimate 5-phosphate | cytosol | 2.7.1.71 | WP_052632742.1 | -
3-phosphoshikimate 1-carboxyvinyltransferase | Phosphoenolpyruvate + Shikimate 5-phosphate ⇌ 5-O-(1-Carboxyvinyl)-3-phosphoshikimate + Phosphate | cytosol | 2.5.1.19 | WP_052633459.1 | -
Chorismate synthase | 5-O-(1-Carboxyvinyl)-3-phosphoshikimate → Chorismate + Phosphate | cytosol | 4.2.3.5 | WP_052629822.1 | -
Anthranilate synthase | Chorismate + L-Glutamine → Anthranilate + L-Glutamate + H+ + Pyruvate | cytosol | 4.1.3.27 | WP_052632286.1 and WP_052632290.1 | -
Anthranilate phosphoribosyltransferase | Anthranilate + 5-Phospho-alpha-D-ribose 1-diphosphate → Diphosphate + N-(5-Phospho-D-ribosyl)anthranilate | cytosol | 2.4.2.18 | WP_052631253.1 | -
Phosphoribosylanthranilate isomerase (irreversible) | N-(5-Phospho-D-ribosyl)anthranilate → 1-(2-Carboxyphenylamino)-1-deoxy-D-ribulose 5-phosphate | cytosol | 5.3.1.24 | WP_052629807.1 | -
Indole-3-glycerol-phosphate synthase | 1-(2-Carboxyphenylamino)-1-deoxy-D-ribulose 5-phosphate + H+ → C'-(3-Indolyl)-glycerol 3-phosphate + CO2 + H2O | cytosol | 4.1.1.48 | WP_052631251.1 | -
Tryptophan synthase (indoleglycerol phosphate) | C'-(3-Indolyl)-glycerol 3-phosphate + L-Serine → Glyceraldehyde 3-phosphate + H2O + L-Tryptophan | cytosol | 4.2.1.20 | WP_052629783.1 and WP_052629786.1 | -
Tryptophan synthase (indoleglycerol phosphate) | C'-(3-Indolyl)-glycerol 3-phosphate → Glyceraldehyde 3-phosphate + Indole | cytosol | 4.2.1.20 | WP_052629783.1 | -
Tryptophan synthase (indole) | Indole + L-Serine → H2O + L-Tryptophan | cytosol | 4.2.1.20 | WP_052629786.1 | -
Phenylalanine transaminase | 2-Oxoglutarate + L-Phenylalanine ⇌ L-Glutamate + Phenylpyruvate | cytosol | 2.6.1.9 | WP_052629591.1 or WP_052630891.1 or WP_052631615.1 or WP_052633442.1 or WP_052633529.1 | -
Tyrosine transaminase | 2-Oxoglutarate + L-Tyrosine ⇌ 3-(4-Hydroxyphenyl)pyruvate + L-Glutamate | cytosol | 2.6.1.1, 2.6.1.5, 2.6.1.57 | WP_052629591.1 or WP_052631615.1 or WP_052633442.1 | -
Chorismate mutase | Chorismate → Prephenate | cytosol | 5.4.99.5 | WP_052633458.1 | -
Prephenate dehydrogenase | NAD+ + Prephenate → 3-(4-Hydroxyphenyl)pyruvate + CO2 + NADH | cytosol | 1.3.1.12 | WP_052633459.1 | -
Prephenate dehydratase | H+ + Prephenate → CO2 + H2O + Phenylpyruvate | cytosol | 4.2.1.91 | WP_052633458.1 | -
Indole 3 pyruvate decarboxylase | H+ + Indolepyruvate ⇌ CO2 + Indole 3 acetaldehyde | cytosol | 4.1.1.74 | - | -

Genes: WP_052631253.1, WP_052632286.1, WP_052632290.1, WP_052633458.1, WP_052629822.1, WP_052631099.1, WP_052632739.1, WP_052631106.1, WP_052631251.1, WP_052629591.1, WP_052630891.1, WP_052631615.1, WP_052633442.1, WP_052633529.1, WP_052633459.1, WP_052629807.1, WP_052631884.1, WP_052632742.1, WP_052629783.1, WP_052629786.1

Subsystem: Tyrosine, Tryptophan, and Phenylalanine Metabolism